Organism: Alistipes timonensis JC136. Proteins placed by automatic annotation (unreviewed entries).

Sub-pathway: glycerone phosphate from L-rhamnose
Step 1 of 3: L-rhamnose isomerase (EC 5.3.1.14). Genes: rhaA (SAMN05444145_102120, A0A1H3Z7W9)
  L-rhamnopyranose = L-rhamnulose [RHEA:23160]

Pathway: L-rhamnose degradation (carbohydrate degradation) in Alistipes timonensis JC136.
